Organism: Halomonas beimenensis. Proteins placed by automatic annotation (unreviewed entries).

Sub-pathway: (S)-dihydroorotate from bicarbonate
Step 1 of 3: carbamoyl-phosphate synthase (glutamine-hydrolyzing) (EC 6.3.5.5); glutaminase (EC 3.5.1.2). Genes: carA (BEI_0172, A0A291P2Q7)
  hydrogencarbonate + L-glutamine + 2 ATP + H2O = carbamoyl phosphate + L-glutamate + 2 ADP + phosphate + 2 H(+) [RHEA:18633]
  L-glutamine + H2O = L-glutamate + NH4(+) [RHEA:15889]
Step 1 of 3: carbamoyl-phosphate synthase (glutamine-hydrolyzing) (EC 6.3.5.5); carbamoyl-phosphate synthase (ammonia) (EC 6.3.4.16). Genes: carB (BEI_0173, A0A291P2R6)
  hydrogencarbonate + L-glutamine + 2 ATP + H2O = carbamoyl phosphate + L-glutamate + 2 ADP + phosphate + 2 H(+) [RHEA:18633]
  hydrogencarbonate + NH4(+) + 2 ATP = carbamoyl phosphate + 2 ADP + phosphate + 2 H(+) [RHEA:18029]
Step 2 of 3: aspartate carbamoyltransferase (EC 2.1.3.2). Genes: pyrB (BEI_0039, A0A291P2B5)
  carbamoyl phosphate + L-aspartate = N-carbamoyl-L-aspartate + phosphate + H(+) [RHEA:20013]
Step 3 of 3: dihydroorotase (EC 3.5.2.3). Genes: pyrC (BEI_1714, A0A291P775)
  (S)-dihydroorotate + H2O = N-carbamoyl-L-aspartate + H(+) [RHEA:24296]

Sub-pathway: orotate from (S)-dihydroorotate (quinone route)
Step 1 of 1: dihydroorotate dehydrogenase (quinone) (EC 1.3.5.2). Genes: pyrD (BEI_2438, A0A291P970)
  (S)-dihydroorotate + a quinone = orotate + a quinol [RHEA:30187]

Sub-pathway: UMP from orotate
Step 1 of 2: orotate phosphoribosyltransferase (EC 2.4.2.10). Genes: pyrE (BEI_3724, A0A291PCY4)
  orotidine 5'-phosphate + diphosphate = orotate + 5-phospho-alpha-D-ribose 1-diphosphate [RHEA:10380]
Step 2 of 2: orotidine-5'-phosphate decarboxylase (EC 4.1.1.23). Genes: pyrF (BEI_1498, A0A291P6H9)
  orotidine 5'-phosphate + H(+) = UMP + CO2 [RHEA:11596]

Pathway: UMP biosynthesis via de novo pathway (pyrimidine metabolism) in Halomonas beimenensis.
